EMBL GEMs Thermodesulfatator autotrophicus S606: Lipopolysaccharide Biosynthesis / Recycling
Organism: Thermodesulfatator autotrophicus S606
50 reactions and 23 genes.
The model file names no subsystems; reactions are grouped by the subsystem or pathway that their identifiers have in BiGG, VMH, KEGG or MetaCyc, so a group may be only a fragment of its pathway.

- D-Arabinose 5-phosphate + H2O + Phosphoenolpyruvate -> 3-Deoxy-D-manno-octulosonate 8-phosphate + Phosphate in the cytosol. 3-deoxy -D-manno-octulosonic -acid 8-phosphate synthase (EC 2.5.1.55), encoded by WP_068542992.1.
- H2O + 3-Deoxy-D-manno-octulosonate 8-phosphate -> 3-Deoxy-D-manno-2-octulosonate + Phosphate in the cytosol. 3-deoxy-manno-octulosonate-8-phosphatase (EC 3.1.3.45), encoded by WP_068542963.1.
- CTP + 3-Deoxy-D-manno-2-octulosonate -> CMP-3-deoxy-D-manno-octulosonate + Diphosphate in the cytosol. 3-deoxy-manno-octulosonate cytidylyltransferase (EC 2.7.7.38), encoded by WP_068540368.1.
- CMP-3-deoxy-D-manno-octulosonate + 2,3,2'3'-Tetrakis(beta-hydroxymyristoyl)-D-glucosaminyl-1,6-beta-D-glucosamine 1,4'-bisphosphate -> CMP + H+ + KDO-lipid IV(A) in the cytosol. 3-deoxy-D-manno-octulosonic acid transferase (EC 2.4.99.12), encoded by WP_068540701.1 or WP_068541693.1.
- CMP-3-deoxy-D-manno-octulosonate + KDO-lipid IV(A) -> CMP + H+ + KDO(2)-lipid IV(A) in the cytosol. 3-deoxy-D-manno-octulosonic acid transferase (EC 2.4.99.13), encoded by WP_068540701.1 or WP_068541693.1.
- Dodecanoyl-ACP (n-C12:0ACP) + KDO(2)-lipid IV(A) -> Acyl carrier protein + KDO(2)-lipid IV(A) with laurate in the cytosol. Endotoxin Synthesis (lauroyl transferase) (EC 2.3.1.241), no gene assigned.
- (R)-3-Hydroxytetradecanoyl-[acyl-carrier protein] + UDP-N-acetyl-D-glucosamine <-> Acyl carrier protein + UDP-3-O-(3-hydroxytetradecanoyl)-N-acetylglucosamine in the cytosol. UDP-N-acetylglucosamine acyltransferase (EC 2.3.1.129), encoded by WP_068540616.1 or (WP_068540616.1 and WP_068543285.1).
- (R)-3-Hydroxytetradecanoyl-[acyl-carrier protein] + UDP-2-N-acetylglucose-2,3-diamine <-> Acyl carrier protein + H+ + UDP-3-N-(3-hydroxytetradecanoyl)-2-N-acetylglucosediamine in the cytosol. UDP-2-N-acetylglucose-2,3-diamine acyltransferase, encoded by WP_068540616.1.
- H2O + UDP-3-N-(3-hydroxytetradecanoyl)-2-N-acetylglucosediamine -> Acetate + UDP-3-N-(3-hydroxytetradecanoyl)-glucose-2,3-diamine in the cytosol. UDP-3-N-2-N-acetylglucosediamine deacetylase, no gene assigned.
- (R)-3-Hydroxytetradecanoyl-[acyl-carrier protein] + UDP-3-N-(3-hydroxytetradecanoyl)-glucose-2,3-diamine -> Acyl carrier protein + H+ + UDP-2,3-bis(3-hydroxytetradecanoyl)glucosediamine in the cytosol. UDP-3-N-(3-hydroxymyristoyl)glucosediamine 2-N-acyltransferase, encoded by WP_082863442.1.
- 2,3-Bis(3-hydroxytetradecanoyl)-beta-D-glucosediamine 1-phosphate + UDP-2,3-bis(3-hydroxytetradecanoyl)glucosediamine -> H+ + UDP + Lipid A Disaccharide (glucosediaminyl) in the cytosol. Lipid A disaccaride synthase (glucosediaminyl), encoded by WP_068540609.1.
- ATP + Lipid A Disaccharide (glucosediaminyl) -> ADP + H+ + 2,3,2'3'-Tetrakis(beta-hydroxymyristoyl)-D-glucosaminyl-1,6-beta-D-glucosediaminyl 1,4'-bisphosphate in the cytosol. Tetraacyldisaccharide 4'kinase (glucosediaminyl), encoded by WP_082863501.1.
- CMP-3-deoxy-D-manno-octulosonate + 2,3,2'3'-Tetrakis(beta-hydroxymyristoyl)-D-glucosaminyl-1,6-beta-D-glucosediaminyl 1,4'-bisphosphate -> CMP + H+ + KDO-lipid IV(A) (glucosediaminyl) in the cytosol. 3-deoxy-D-manno-octulosonic acid transferase (glucosediaminyl), encoded by WP_068540701.1.
- CMP-3-deoxy-D-manno-octulosonate + KDO-lipid IV(A) (glucosediaminyl) -> CMP + H+ + KDO(2)-lipid IV(A) (glucosediaminyl) in the cytosol. 3-deoxy-D-manno-octulosonic acid transferase (glucosediaminyl), encoded by WP_068540701.1.
- Dodecanoyl-ACP (n-C12:0ACP) + KDO(2)-lipid IV(A) (glucosediaminyl) -> Acyl carrier protein + KDO(2)-lipid IV(A) with laurate (glucosediaminyl) in the cytosol. Endotoxin Synthesis (lauroyl transferase) (glucosediaminyl), no gene assigned.
- Myristoyl-ACP (n-C14:0ACP) + KDO(2)-lipid IV(A) with laurate (glucosediaminyl) -> Acyl carrier protein + KDO(2)-lipid (A) (glucosediaminyl) in the cytosol. Endotoxin Synthesis (myristoyl transferase) (glucosediaminyl), no gene assigned.
- ADP-L-glycero-D-manno-heptose + KDO(2)-lipid (A) (glucosediaminyl) -> ADP + H+ + Heptosyl-kdo2-lipidA (glucosediaminyl) in the cytosol. Heptosyltransferase I (LPS core synthesis) (glucosediaminyl), encoded by WP_068542571.1.
- ADP-L-glycero-D-manno-heptose + Heptosyl-kdo2-lipidA (glucosediaminyl) -> ADP + H+ + Heptosyl-heptosyl-kdo2-lipidA (glucosediaminyl) in the cytosol. Heptosyltransferase II (LPS core synthesis) (glucosediaminyl), encoded by WP_068542575.1.
- UDPglucose + Heptosyl-heptosyl-kdo2-lipidA (glucosediaminyl) -> H+ + UDP + Glucosyl-heptosyl-heptosyl-kdo2-lipidA (glucosediamine) in the cytosol. Glucosyltransferase (LPS core synthesis) (glucosediamine) (glucosyl-(1->4Hep1)-heptosyl-(1->3)-heptosyl-(1->5)-kdo2-lipidA), encoded by WP_068541942.1.
- ADP-L-glycero-D-manno-heptose + Glucosyl-heptosyl-heptosyl-kdo2-lipidA (glucosediamine) -> ADP + H+ + Heptosyl-glucosyl-heptosyl-heptosyl-kdo2-lipidA (glucosediamine) in the cytosol. Heptosyltransferase (LPS core synthesis) (glucosediamine) (heptosyl-(1->3Hep2)-glucosyl-(1->4Hep1)-heptosyl-(1->3)-heptosyl-(1->5)-kdo2-lipidA), encoded by WP_068540913.1.
- ATP [cytosol] + H2O [cytosol] + Heptosyl-glucosyl-heptosyl-heptosyl-kdo2-lipidA (glucosediamine) [cytosol] -> ADP [cytosol] + H+ [cytosol] + Phosphate [cytosol] + Heptosyl-glucosyl-heptosyl-heptosyl-kdo2-lipidA (glucosediamine) [periplasm]. Geobacter metallireucens modelified lipid A transport via ABC system (periplasm), encoded by WP_068541941.1.
- Undecaprenyl phosphate-4-amino-4-deoxy-L-arabinose + Heptosyl-glucosyl-heptosyl-heptosyl-kdo2-lipidA (glucosediamine) -> Undecaprenyl phosphate + 4-Amino-4-deoxy-L-arabinose modified core oligosaccharide lipid A (G. metallireducens, variant 2) in the periplasm. 4-amino-4-deoxy-L-arabinotransferase (LPS lipid A modification, periplasmic face of membrane)), no gene assigned.
- ATP [cytosol] + H2O [cytosol] + 4-Amino-4-deoxy-L-arabinose modified core oligosaccharide lipid A (G. metallireducens, variant 2) [periplasm] -> ADP [cytosol] + H+ [cytosol] + Phosphate [cytosol] + 4-Amino-4-deoxy-L-arabinose modified core oligosaccharide lipid A (G. metallireducens, variant 2) [extracellular space]. G. metallireducens core lipid A transport via ABC system (periplasm to extracellular), no gene assigned.
- Undecaprenyl phosphate [periplasm] -> Undecaprenyl phosphate [cytosol]. Undecaprenyl phosphate transport (cytoplasm to periplasm), no gene assigned.
- H2O + UDP-2,3-bis(3-hydroxytetradecanoyl)glucosediamine -> 2 H+ + UMP + 2,3-Bis(3-hydroxytetradecanoyl)-beta-D-glucosediamine 1-phosphate in the cytosol. UDP-N-2,N-3-di-(3-hydroxyacyl)glucosediamine pyrophosphatase, no gene assigned.
- H2O + UDP-3-O-(3-hydroxytetradecanoyl)-N-acetylglucosamine -> Acetate + UDP-3-O-(3-hydroxytetradecanoyl)-D-glucosamine in the cytosol. UDP-3-O-acetylglucosamine deacetylase (EC 3.5.1.108), encoded by WP_082863431.1.
- (R)-3-Hydroxytetradecanoyl-[acyl-carrier protein] + UDP-3-O-(3-hydroxytetradecanoyl)-D-glucosamine -> Acyl carrier protein + H+ + UDP-2,3-bis(3-hydroxytetradecanoyl)glucosamine in the cytosol. UDP-3-O-(3-hydroxymyristoyl)glucosamine acyltransferase (EC 2.3.1.191), encoded by WP_082863442.1.
- 2,3-Bis(3-hydroxytetradecanoyl)-beta-D-glucosaminyl 1-phosphate + UDP-2,3-bis(3-hydroxytetradecanoyl)glucosamine -> H+ + Lipid A Disaccharide + UDP in the cytosol. Lipid A disaccaride synthase (EC 2.4.1.182), encoded by WP_068540609.1.
- ATP + Lipid A Disaccharide -> ADP + H+ + 2,3,2'3'-Tetrakis(beta-hydroxymyristoyl)-D-glucosaminyl-1,6-beta-D-glucosamine 1,4'-bisphosphate in the cytosol. Tetraacyldisaccharide 4'kinase (EC 2.7.1.130), encoded by WP_082863501.1.
- H2O + UDP-2,3-bis(3-hydroxytetradecanoyl)glucosamine -> 2 H+ + 2,3-Bis(3-hydroxytetradecanoyl)-beta-D-glucosaminyl 1-phosphate + UMP in the cytosol. UDP-sugar hydrolase (EC 3.6.1.54), no gene assigned.
- KDO(2)-lipid IV(A) with laurate + Myristoyl-ACP (n-C14:0ACP) -> Acyl carrier protein + KDO(2)-lipid (A) in the cytosol. Endotoxin Synthesis (myristoyl transferase) (EC 2.3.1.243), no gene assigned.
- ADP-L-glycero-D-manno-heptose + KDO(2)-lipid (A) -> ADP + H+ + Heptosyl-kdo2-lipidA in the cytosol. Heptosyltransferase I (LPS core synthesis) (EC 2.4), encoded by WP_068542571.1.
- ADP-L-glycero-D-manno-heptose + Heptosyl-kdo2-lipidA -> ADP + H+ + Heptosyl-heptosyl-kdo2-lipidA in the cytosol. Heptosyltransferase II (LPS core synthesis) (EC 2), encoded by WP_068542575.1.
- Heptosyl-heptosyl-kdo2-lipidA + UDPglucose -> H+ + UDP + Glucosyl-heptosyl-heptosyl-kdo2-lipidA in the cytosol. Glucosyltransferase (LPS core synthesis) (glucosyl-(1->4Hep1)-heptosyl-(1->3)-heptosyl-(1->5)-kdo2-lipidA), encoded by WP_068541942.1.
- ADP-L-glycero-D-manno-heptose + Glucosyl-heptosyl-heptosyl-kdo2-lipidA -> ADP + H+ + Heptosyl-glucosyl-heptosyl-heptosyl-kdo2-lipidA in the cytosol. Heptosyltransferase (LPS core synthesis) (heptosyl-(1->3Hep2)-glucosyl-(1->4Hep1)-heptosyl-(1->3)-heptosyl-(1->5)-kdo2-lipidA), encoded by WP_068540913.1.
- ATP [cytosol] + H2O [cytosol] + Heptosyl-glucosyl-heptosyl-heptosyl-kdo2-lipidA [cytosol] -> ADP [cytosol] + H+ [cytosol] + Phosphate [cytosol] + Heptosyl-glucosyl-heptosyl-heptosyl-kdo2-lipidA [periplasm]. Geobacter metallireucens modelified lipid A transport via ABC system (periplasm), encoded by WP_068541941.1.
- Undecaprenyl phosphate-4-amino-4-deoxy-L-arabinose + Heptosyl-glucosyl-heptosyl-heptosyl-kdo2-lipidA -> Undecaprenyl phosphate + 4-Amino-4-deoxy-L-arabinose modified core oligosaccharide lipid A (G. metallireducens, variant 1) in the periplasm. 4-amino-4-deoxy-L-arabinotransferase (LPS lipid A modification, periplasmic face of membrane)), no gene assigned.
- ATP [cytosol] + H2O [cytosol] + 4-Amino-4-deoxy-L-arabinose modified core oligosaccharide lipid A (G. metallireducens, variant 1) [periplasm] -> ADP [cytosol] + H+ [cytosol] + Phosphate [cytosol] + 4-Amino-4-deoxy-L-arabinose modified core oligosaccharide lipid A (G. metallireducens, variant 1) [extracellular space]. G. metallireducens core lipid A transport via ABC system (periplasm to extracellular), no gene assigned.
- ATP [cytosol] + H2O [cytosol] + KDO(2)-lipid (A) [cytosol] -> ADP [cytosol] + H+ [cytosol] + Phosphate [cytosol] + KDO(2)-lipid (A) [periplasm]. Lipid A transport via ABC system (periplasm), encoded by WP_068541817.1 or WP_068541941.1.
- KDO(2)-lipid (A) [periplasm] -> KDO(2)-lipid (A) [extracellular space]. Lipid A transport via vector (periplasm to extracellular), no gene assigned.
- Sedoheptulose 7-phosphate -> D-Glycero-D-manno-heptose 7-phosphate in the cytosol. Sedoheptulose 7-phosphate isomerase (EC 5.3.1.28), encoded by WP_068542135.1.
- ATP + D-Glycero-D-manno-heptose 7-phosphate -> ADP + D-Glycero-D-manno-heptose 1,7-bisphosphate + H+ in the cytosol. D-glycero-D-manno-heptose 7-phosphate kinase, encoded by WP_068543911.1.
- D-Glycero-D-manno-heptose 1,7-bisphosphate + H2O -> D-Glycero-D-manno-heptose 1-phosphate + Phosphate in the cytosol. D-glycero-D-manno-heptose 1,7-bisphosphate phosphatase, encoded by WP_068543120.1 or WP_082863570.1.
- ATP + D-Glycero-D-manno-heptose 1-phosphate + H+ -> ADP-D-glycero-D-manno-heptose + Diphosphate in the cytosol. D-glycero-D-manno-hepose 1-phosphate adenyltransferase (EC 2.7.7.70), encoded by WP_068543911.1.
- ADP-D-glycero-D-manno-heptose -> ADP-L-glycero-D-manno-heptose in the cytosol. ADP-D-glycero-D-manno-heptose epimerase (EC 5.1.3.20), no gene assigned.
- NAD+ + UDP-N-acetyl-D-glucosamine <-> H+ + NADH + UDP-2-acetamido-2-deoxy-alpha-D-ribo-hexopyranos-3-ulose in the cytosol. UDP-N-acetylglucosamine 3-dehydrogenase, NAD-dependent, encoded by WP_068540611.1.
- L-Glutamate + UDP-2-acetamido-2-deoxy-alpha-D-ribo-hexopyranos-3-ulose <-> 2-Oxoglutarate + UDP-2-N-acetylglucose-2,3-diamine in the cytosol. UDP-2-acetamido-2-deoxy-alpha-D-ribo-hexopyranos-3-ulose 3-aminotransferase, encoded by WP_068541972.1.
- L-Glutamate + UDP-4-keto-pyranose <-> 2-Oxoglutarate + Uridine 5''-diphospho-{beta}-4-deoxy-4-amino-L-arabinose in the cytosol. UDP-4''-ketopentose:UDP-4-amino-4-deoxy-L-arabinose aminotransferase (EC 2.6.1.87), no gene assigned.
- NAD+ + UDP-D-glucuronate -> CO2 + NADH + UDP-4-keto-pyranose in the cytosol. UDP-glucuronate C-4'' decarboxylase (EC 1.1.1.305), no gene assigned.
- Undecaprenyl phosphate-4-amino-4-deoxy-L-arabinose [cytosol] -> Undecaprenyl phosphate-4-amino-4-deoxy-L-arabinose [periplasm]. Transport (cytoplasm to periplasm), no gene assigned.